# Sphingolipid metabolism - Serratia odorifera
KEGG pathway sof00600
Organism: Serratia odorifera (Prokaryotes > Bacteria > Enterobacteria > Serratia)
Projected from a reference pathway through KEGG orthologs, so not all of it need apply to this organism.
Class: Metabolism > Lipid metabolism

## Reactions
  Digalactosylceramide => Galactosylceramide. Digalactosylceramide + H2O <=> Galactosylceramide + D-Galactose (R04019, EC 3.2.1.22). Catalysed by alpha-galactosidase: melA (NCTC11214_00827); alpha-galactosidase: agaA_1 (NCTC11214_03573).
  Sulfatide => Galactosylceramide. Sulfatide + H2O <=> Galactosylceramide + Sulfate (R04856, EC 3.1.6.1). Catalysed by arylsulfatase: atsA (NCTC11214_04973).
  Lactosylceramide => Glucosylceramide. Lactosylceramide + H2O <=> Glucosylceramide + D-Galactose (R03355, EC 3.2.1.23). Catalysed by beta-galactosidase: lacZ (NCTC11214_03638).
  Gangliotriaosylceramide-II3 sulfate => Lactosylceramide sulfate. Gangliotriaosylceramide-II3 sulfate + H2O <=> Lactosylceramide sulfate + N-Acetyl-D-galactosamine (R12963, EC 3.2.1.52). Catalysed by hexosaminidase: exo_I (NCTC11214_01059), chb_2 (NCTC11214_05690).
  Globoside => alpha-D-Galactosyl-(1->4)-beta-D-galactosyl-(1->4)-beta-D-glucosyl-(1<->1)-ceramide. alpha-D-Galactosyl-(1->4)-beta-D-galactosyl-(1->4)-beta-D-glucosyl-(1<->1)-ceramide + N-Acetyl-D-galactosamine <=> Globoside + H2O (R04184, EC 3.2.1.52). Catalysed by hexosaminidase: exo_I, chb_2.
  alpha-D-Galactosyl-(1->4)-beta-D-galactosyl-(1->4)-beta-D-glucosyl-(1<->1)-ceramide => Lactosylceramide. alpha-D-Galactosyl-(1->4)-beta-D-galactosyl-(1->4)-beta-D-glucosyl-(1<->1)-ceramide + H2O <=> D-Galactose + Lactosylceramide (R03618, EC 3.2.1.22). Catalysed by alpha-galactosidase: melA; alpha-galactosidase: agaA_1.
  N-Acetyl-D-galactosaminyl-(N-acetylneuraminyl)-D-galactosyl-D-glucosylceramide => GM3. N-Acetyl-D-galactosaminyl-(N-acetylneuraminyl)-D-galactosyl-D-glucosylceramide + H2O <=> GM3 + N-Acetyl-D-galactosamine (R04586, EC 3.2.1.52). Catalysed by hexosaminidase: exo_I, chb_2.
  GA2 => Lactosylceramide. GA2 + H2O <=> Lactosylceramide + N-Acetyl-D-galactosamine (R03492, EC 3.2.1.52). Catalysed by hexosaminidase: exo_I, chb_2.
